One subsystem of EMBL GEMs Thiothrix lacustris DSM 21227, a genome-scale metabolic model of Thiothrix lacustris DSM 21227: 42 reactions and 18 genes.
The model file names no subsystems; reactions are grouped by the subsystem or pathway that their identifiers have in BiGG, VMH, KEGG or MetaCyc, so a group may be only a fragment of its pathway.

1. Acyl-CoA dehydrogenase (octadecanoyl-CoA)
   FAD + Stearoyl-CoA (n-C18:0CoA) <=> FADH2 + Trans-Octadec-2-enoyl-CoA  (cytosol)

2. 3-cis-2-trans-enoyl-CoA isomerase, EC 5.3.3.8
   Octadecenoyl-CoA (n-C18:1CoA) <=> Trans-Octadec-2-enoyl-CoA  (cytosol)
   Genes: WP_028490184.1

3. 3-cis-2-trans-enoyl-CoA isomerase, EC 5.3.3.8
   Tetradecenoyl-CoA (n-C14:1CoA) <=> Trans-Tetradec-2-enoyl-CoA  (cytosol)
   Genes: WP_028490184.1

4. 3-cis-2-trans-enoyl-CoA isomerase, EC 5.3.3.8
   Hexadecenoyl-CoA (n-C16:1CoA) <=> Trans-Hexadec-2-enoyl-CoA  (cytosol)
   Genes: WP_028490184.1

5. Acyl-CoA dehydrogenase (hexadecanoyl-CoA), EC 1.3.99.3
   FAD + Palmitoyl-CoA (n-C16:0CoA) <=> FADH2 + Trans-Hexadec-2-enoyl-CoA  (cytosol)

6. Acetyl-CoA C-acetyltransferase, EC 2.3.1.9
   2 Acetyl-CoA <=> Acetoacetyl-CoA + CoA  (cytosol)
   Genes: WP_028487541.1 or WP_028489633.1 or WP_028490540.1

7. 3-hydroxyacyl-CoA dehydrogenase (acetoacetyl-CoA), EC 1.1.1.35
   Acetoacetyl-CoA + H+ + NADH <=> (S)-3-Hydroxybutanoyl-CoA + NAD+  (cytosol)
   Genes: WP_028487986.1

8. 3-hydroxyacyl-CoA dehydrogenase (acetoacetyl-CoA), EC 1.1.1.35
   (S)-3-Hydroxybutanoyl-CoA + NAD+ => Acetoacetyl-CoA + H+ + NADH  (cytosol)
   Genes: WP_028490184.1

9. 3-ketoacyl-CoA thiolase, EC 2.3.1.9
   Acetoacetyl-CoA + CoA => 2 Acetyl-CoA  (cytosol)
   Genes: WP_028489633.1

10. Acetyl-CoA C-acyltransferase (butanoyl-CoA) (r), EC 2.3.1.9
   Acetyl-CoA + Butanoyl-CoA <=> 3-Oxohexanoyl-CoA + CoA  (cytosol)
   Genes: WP_028487541.1 or WP_028489633.1

11. 3-hydroxyacyl-CoA dehydrogenase (3-oxohexanoyl-CoA), EC 1.1.1.35
   3-Oxohexanoyl-CoA + H+ + NADH <=> (S)-3-Hydroxyhexanoyl-CoA + NAD+  (cytosol)
   Genes: WP_028487986.1 or WP_028489632.1

12. 3-hydroxyacyl-CoA dehydrogenase (3-oxohexanoyl-CoA), EC 1.1.1.35
   (S)-3-Hydroxyhexanoyl-CoA + NAD+ => 3-Oxohexanoyl-CoA + H+ + NADH  (cytosol)
   Genes: WP_028490184.1

13. Acetyl-CoA C-acyltransferase (hexanoyl-CoA) (r), EC 2.3.1.9
   Acetyl-CoA + Hexanoyl-CoA (n-C6:0CoA) <=> 3-Oxooctanoyl-CoA + CoA  (cytosol)
   Genes: WP_028487541.1 or WP_028489633.1

14. 3-hydroxyacyl-CoA dehydrogenase (3-oxooctanoyl-CoA), EC 1.1.1.35
   3-Oxooctanoyl-CoA + H+ + NADH <=> (S)-3-Hydroxyoctanoyl-CoA + NAD+  (cytosol)
   Genes: WP_028487986.1 or WP_028489632.1

15. 3-hydroxyacyl-CoA dehydrogenase (3-oxooctanoyl-CoA), EC 1.1.1.35
   (S)-3-Hydroxyoctanoyl-CoA + NAD+ => 3-Oxooctanoyl-CoA + H+ + NADH  (cytosol)
   Genes: WP_028490184.1

16. Acetyl-CoA C-acyltransferase (octanoyl-CoA) (r), EC 2.3.1.9
   Acetyl-CoA + Octanoyl-CoA (n-C8:0CoA) <=> 3-Oxodecanoyl-CoA + CoA  (cytosol)
   Genes: WP_028487541.1 or WP_028489633.1

17. 3-hydroxyacyl-CoA dehydrogenase (3-oxodecanoyl-CoA), EC 1.1.1.35
   3-Oxodecanoyl-CoA + H+ + NADH <=> (S)-3-Hydroxydecanoyl-CoA + NAD+  (cytosol)
   Genes: WP_028487986.1 or WP_028489632.1

18. 3-hydroxyacyl-CoA dehydrogenase (3-oxodecanoyl-CoA), EC 1.1.1.35
   (S)-3-Hydroxydecanoyl-CoA + NAD+ => 3-Oxodecanoyl-CoA + H+ + NADH  (cytosol)
   Genes: WP_028490184.1

19. Acetyl-CoA C-acyltransferase (dodecanoyl-CoA) (r), EC 2.3.1.9
   Acetyl-CoA + Dodecanoyl-CoA (n-C12:0CoA) <=> 3-Oxotetradecanoyl-CoA + CoA  (cytosol)
   Genes: WP_028487541.1 or WP_028489633.1

20. 3-hydroxyacyl-CoA dehydrogenase (3-oxotetradecanoyl-CoA), EC 1.1.1.35
   3-Oxotetradecanoyl-CoA + H+ + NADH <=> (S)-3-Hydroxytetradecanoyl-CoA + NAD+  (cytosol)
   Genes: WP_028487986.1 or WP_028489632.1

21. 3-hydroxyacyl-CoA dehydrogenase (3-oxotetradecanoyl-CoA), EC 1.1.1.35
   (S)-3-Hydroxytetradecanoyl-CoA + NAD+ => 3-Oxotetradecanoyl-CoA + H+ + NADH  (cytosol)
   Genes: WP_028490184.1

22. Acetyl-CoA C-acyltransferase (tetradecanoyl-CoA) (r), EC 2.3.1.9
   Acetyl-CoA + Tetradecanoyl-CoA (n-C14:0CoA) <=> 3-Oxohexadecanoyl-CoA + CoA  (cytosol)
   Genes: WP_028487541.1 or WP_028489633.1

23. 3-hydroxyacyl-CoA dehydrogenase (3-oxohexadecanoyl-CoA), EC 1.1.1.35
   3-Oxohexadecanoyl-CoA + H+ + NADH <=> (S)-3-Hydroxyhexadecanoyl-CoA + NAD+  (cytosol)
   Genes: WP_028487986.1 or WP_028489632.1

24. 3-hydroxyacyl-CoA dehydrogenase (3-oxohexadecanoyl-CoA), EC 1.1.1.35
   (S)-3-Hydroxyhexadecanoyl-CoA + NAD+ => 3-Oxohexadecanoyl-CoA + H+ + NADH  (cytosol)
   Genes: WP_028490184.1

25. Acetyl-CoA acyltransferase (hexadecanoyl-CoA), (r)
   3-Oxooctadecanoyl-CoA + CoA <=> Acetyl-CoA + Palmitoyl-CoA (n-C16:0CoA)  (cytosol)
   Genes: WP_028487541.1 or WP_028489633.1

26. Acetyl-CoA carboxylase, EC 6.4.1.2
   Acetyl-CoA + ATP + Bicarbonate => ADP + H+ + Malonyl-CoA + Phosphate  (cytosol)
   Genes: WP_028487855.1 and WP_028489134.1 and WP_028489135.1 and WP_028490120.1

27. Malonyl-CoA-ACP transacylase, EC 2.3.1.86
   Acyl carrier protein + Malonyl-CoA <=> CoA + Malonyl-[acyl-carrier protein]  (cytosol)
   Genes: WP_028489899.1 or (WP_028489899.1 and WP_028489901.1)

28. Fatty acid biosynthesis (n-C12:0)
   Acetoacetyl-ACP + 14 H+ + 4 Malonyl-[acyl-carrier protein] + 10 NADPH => 4 Acyl carrier protein + 4 CO2 + Dodecanoyl-ACP (n-C12:0ACP) + 5 H2O + 10 NADP+  (cytosol)
   Genes: WP_028488133.1 and WP_028489902.1 and WP_028489968.1 and WP_038141668.1

29. Acetyl-CoA ACP transacylase, EC 2.3.1.86
   Acyl carrier protein + Acetyl-CoA <=> Acetyl-ACP + CoA  (cytosol)
   Genes: WP_028487472.1 or WP_028489902.1 or (WP_028487472.1 and WP_028489901.1)

30. Beta-ketoacyl-ACP synthase, EC 2.3.1.86
   Acetyl-ACP + H+ + Malonyl-[acyl-carrier protein] => Acyl carrier protein + Acetoacetyl-ACP + CO2  (cytosol)
   Genes: WP_028489902.1

31. Fatty acid biosynthesis (n-C14:0)
   Acetoacetyl-ACP + 17 H+ + 5 Malonyl-[acyl-carrier protein] + 12 NADPH => 5 Acyl carrier protein + 5 CO2 + 6 H2O + Myristoyl-ACP (n-C14:0ACP) + 12 NADP+  (cytosol)
   Genes: WP_028488133.1 and WP_028489902.1 and WP_028489968.1 and WP_038141668.1

32. Fatty acid biosynthesis (n-C16:0)
   Acetoacetyl-ACP + 20 H+ + 6 Malonyl-[acyl-carrier protein] + 14 NADPH => 6 Acyl carrier protein + 6 CO2 + 7 H2O + 14 NADP+ + Palmitoyl-ACP (n-C16:0ACP)  (cytosol)
   Genes: WP_028488133.1 and WP_028489902.1 and WP_028489968.1 and WP_038141668.1

33. 3-hydroxy-myristoyl-ACP synthesis
   Dodecanoyl-ACP (n-C12:0ACP) + 2 H+ + Malonyl-[acyl-carrier protein] + NADPH => (R)-3-Hydroxytetradecanoyl-[acyl-carrier protein] + Acyl carrier protein + CO2 + NADP+  (cytosol)
   Genes: WP_028489902.1 and WP_038141668.1

34. Beta-ketoacyl-ACP synthase (2), EC 2.3.1.180
   Acetyl-CoA + H+ + Malonyl-[acyl-carrier protein] => Acetoacetyl-ACP + CO2 + CoA  (cytosol)
   Genes: WP_028487472.1 or WP_028489902.1

35. Malonyl-ACP decarboxylase, EC 4.1.1.87
   H+ + Malonyl-[acyl-carrier protein] => Acetyl-ACP + CO2  (cytosol)
   Genes: WP_028489902.1

36. Acetyl-CoA C-acyltransferase (decanoyl-CoA) (r), EC 2.3.1.9
   3-Oxododecanoyl-CoA + CoA => Acetyl-CoA + Decanoyl-CoA (n-C10:0CoA)  (cytosol)
   Genes: WP_028487541.1 or WP_028489633.1

37. CDP-Diacylglycerol pyrophostatase (Ecoli)
   H2O + 0.02 CDPdiacylglycerol (E coli) => CMP + 2 H+ + 0.02 Phosphatidate (E.coli)  (cytosol)

38. CDP-Diacylglycerol synthetase (Ecoli)
   CTP + H+ + 0.02 Phosphatidate (E.coli) <=> Diphosphate + 0.02 CDPdiacylglycerol (E coli)  (cytosol)
   Genes: WP_028488128.1

39. 3-hydroxyacyl-CoA dehydrogenase (3-oxododecanoyl-CoA), EC 1.1.1.35
   3-Oxododecanoyl-CoA + H+ + NADH <=> (S)-3-Hydroxydodecanoyl-CoA + NAD+  (cytosol)
   Genes: WP_028487986.1 or WP_028489632.1

40. 3-hydroxyacyl-CoA dehydrogenase (3-oxododecanoyl-CoA), EC 1.1.1.35
   (S)-3-Hydroxydodecanoyl-CoA + NAD+ => 3-Oxododecanoyl-CoA + H+ + NADH  (cytosol)
   Genes: WP_028490184.1

41. 3-hydroxyacyl-CoA dehydrogenase (3-oxooctadecanoyl-CoA), peroxisomal, EC 1.1.1.35
   3-Oxooctadecanoyl-CoA + H+ + NADH <=> (S)-3-Hydroxyoctadecanoyl-CoA + NAD+  (cytosol)
   Genes: WP_028487986.1

42. 3-hydroxyacyl-CoA dehydrogenase (3-oxooctadecanoyl-CoA), EC 1.1.1.35
   (S)-3-Hydroxyoctadecanoyl-CoA + NAD+ => 3-Oxooctadecanoyl-CoA + H+ + NADH  (cytosol)
   Genes: WP_028490184.1

Subsystem: Membrane Lipid Metabolism